Organism: Utricularia gibba
Source: MapMan bin assignment (PLAZA 5.0)

Genes assigned to this bin (1):
- unitig_37.g12599

MapMan bin: Cell cycle organisation > mitosis and meiosis > sister chromatid separation > cohesin regulator complex > component SMC1/TTN8
Identifier: 13.3.4.1.1
Parent bin: Cell cycle organisation > mitosis and meiosis > sister chromatid separation > cohesin regulator complex
